Organism: Dethiosulfovibrio peptidovorans DSM 11002. Proteins placed by automatic annotation (unreviewed entries).

Sub-pathway: 4-methyl-5-(2-phosphoethyl)-thiazole from 5-(2-hydroxyethyl)-4-methylthiazole
Step 1 of 1: hydroxyethylthiazole kinase (EC 2.7.1.50). Genes: thiM (Dpep_1521, D2Z7V0)
  5-(2-hydroxyethyl)-4-methylthiazole + ATP = 4-methyl-5-(2-phosphooxyethyl)-thiazole + ADP + H(+) [RHEA:24212]

Sub-pathway: thiamine phosphate from 4-amino-2-methyl-5-diphosphomethylpyrimidine and 4-methyl-5-(2-phosphoethyl)-thiazole
Step 1 of 1: thiamine phosphate synthase (EC 2.5.1.3). Genes: thiE (Dpep_1522, D2Z7V1)
  2-(2-carboxy-4-methylthiazol-5-yl)ethyl phosphate + 4-amino-2-methyl-5-(diphosphooxymethyl)pyrimidine + 2 H(+) = thiamine phosphate + CO2 + diphosphate [RHEA:47848]
  4-methyl-5-(2-phosphooxyethyl)-thiazole + 4-amino-2-methyl-5-(diphosphooxymethyl)pyrimidine + H(+) = thiamine phosphate + diphosphate [RHEA:22328]
  2-[(2R,5Z)-2-carboxy-4-methylthiazol-5(2H)-ylidene]ethyl phosphate + 4-amino-2-methyl-5-(diphosphooxymethyl)pyrimidine + 2 H(+) = thiamine phosphate + CO2 + diphosphate [RHEA:47844]

Not placed at a step:
Member: sulfide-dependent adenosine diphosphate thiazole synthase (EC 2.4.2.59). Genes: thi4 (Dpep_1012, D2Z6E1)
  hydrogen sulfide + glycine + NAD(+) = ADP-5-ethyl-4-methylthiazole-2-carboxylate + nicotinamide + 3 H2O + H(+) [RHEA:55704]

Pathway: thiamine diphosphate biosynthesis (cofactor biosynthesis) in Dethiosulfovibrio peptidovorans DSM 11002.
